A KEGG organism pathway
Organism: Enterobacter cancerogenus (Prokaryotes > Bacteria > Enterobacteria > Enterobacter)
Genes are placed on KEGG's reference pathway by orthology. The organism may not use every step.

## Reactions
- Chloroacetaldehyde => Chloroacetic acid. Chloroacetaldehyde + NAD+ + H2O <=> Chloroacetic acid + NADH + H+ (R05286, EC 1.2.1.3). Catalysed by aldehyde dehydrogenase (NAD+): CWI88_19370.
- trans-3-Chloro-2-propene-1-ol => trans-3-Chloroallyl aldehyde. trans-3-Chloro-2-propene-1-ol + NAD+ <=> trans-3-Chloroallyl aldehyde + NADH + H+ (R05233, EC 1.1.1.1). Catalysed by alcohol dehydrogenase: fucO (CWI88_22375); S-(hydroxymethyl)glutathione dehydrogenase / alcohol dehydrogenase: CWI88_11875; acetaldehyde dehydrogenase / alcohol dehydrogenase: CWI88_09760; alcohol dehydrogenase, propanol-preferring: CWI88_11390.
- trans-3-Chloroallyl aldehyde => trans-3-Chloroacrylic acid. trans-3-Chloroallyl aldehyde + H2O <=> trans-3-Chloroacrylic acid + 2 H+ (R05237, EC 1.2.1.3). Catalysed by aldehyde dehydrogenase (NAD+): CWI88_19370.
- cis-3-Chloro-2-propene-1-ol => cis-3-Chloroallyl aldehyde. cis-3-Chloro-2-propene-1-ol + NAD+ <=> cis-3-Chloroallyl aldehyde + NADH + H+ (R05234, EC 1.1.1.1). Catalysed by alcohol dehydrogenase: fucO; S-(hydroxymethyl)glutathione dehydrogenase / alcohol dehydrogenase: CWI88_11875; acetaldehyde dehydrogenase / alcohol dehydrogenase: CWI88_09760; alcohol dehydrogenase, propanol-preferring: CWI88_11390.
- cis-3-Chloroallyl aldehyde => cis-3-Chloroacrylic acid. cis-3-Chloroallyl aldehyde + H2O <=> cis-3-Chloroacrylic acid + 2 H+ (R05238, EC 1.2.1.3). Catalysed by aldehyde dehydrogenase (NAD+): CWI88_19370.

This pathway is Chloroalkane and chloroalkene degradation - Enterobacter cancerogenus.
KEGG pathway ecan00625
Class: Metabolism > Xenobiotics biodegradation and metabolism
